Organism: Eucalyptus grandis
Source: MapMan bin assignment (PLAZA 5.0)

Genes assigned to this bin (2):
- LOC104414152 (ribose-phosphate pyrophosphokinase 4)
- LOC104441843 (ribose-phosphate pyrophosphokinase 4)

MapMan bin: Amino acid metabolism > biosynthesis > glutamate family > histidine > ribose-phosphate diphosphokinase
Identifier: 4.1.1.2.1
Parent bin: Amino acid metabolism > biosynthesis > glutamate family > histidine
